MapMan bin: cell > cycle;cell > division;minor CHO metabolism
Species: Chlamydomonas reinhardtii
Database: MapMan bin assignment (MapMan 3, JGI v5.5)
Parent bin: cell > cycle;cell
Child terms with annotated genes: cell > cycle;cell > division;minor CHO metabolism > callose;protein (1)

cell > cycle;cell > division;minor CHO metabolism > callose;protein (1):
CHLRE_17g742250v5
